Entner-Doudoroff pathway in Cellvibrio mixtus

Class: Carbohydrate metabolism. Proteins placed by automatic annotation (unreviewed entries).

Member: phosphogluconate dehydratase (EC 4.2.1.12). Genes: edd (CBP51_14795, A0A266Q531)
  6-phospho-D-gluconate = 2-dehydro-3-deoxy-6-phospho-D-gluconate + H2O [RHEA:17277]
